Exopolysaccharide biosynthesis - Gloeobacter violaceus
KEGG pathway gvi00543
Organism: Gloeobacter violaceus (Prokaryotes > Bacteria > Cyanobacteriota > Gloeobacter)
Derived from the reference map by orthology, which does not show that the pathway is active here.
Class: Metabolism > Glycan biosynthesis and metabolism

Extracellular polysaccharides or exopolysaccharides (EPS) are diverse macromolecules synthesized by microorganisms and secreted into the surrounding environment. Major parts of biofilms for bacterial communities are formed by exopolysaccharides, such as colonic acid, alginate, Psl polysaccharide, poly-N-acetyl-glucosamine and vibrio polysaccharide. Other examples of EPSs include amylovoran and stewartan in plant-pathogenic bacteria, as well as industrially used xanthan.

## Genes
* ORF_ID:gll2465 (gll2465): probable glycosyltransferase [K16703; EC 2.4.-.-]
* ORF_ID:gll2352 (gll2352): probable glycosyltransferase [K02851; EC 2.7.8.33, 2.7.8.35]
* gll0947: ORF_ID:gll0947 [K19294]
* ORF_ID:gll1785 (gll1785): probable serine acetyltransferase [K00640; EC 2.3.1.30]
* cysE (glr2514): ORF_ID:glr2514 [K00640; EC 2.3.1.30]
